A KEGG organism pathway
Organism: Alteromonas naphthalenivorans (Prokaryotes > Bacteria > other Gammaproteobacteria > Alteromonas)
Derived from the reference map by orthology, which does not show that the pathway is active here.

Reaction sequence 1 (genes listed for only part of it):
1) L-Glutamate => 4-Aminobutanoate. L-Glutamate <=> 4-Aminobutanoate + CO2 (R00261, EC 4.1.1.15). Catalysed by glutamate decarboxylase: ambt_19515.
2) 4-Aminobutanoate <=> Succinate semialdehyde. Reaction R01648 or R10178. No gene is listed for this step.
3) Succinate semialdehyde => Succinate. Succinate semialdehyde + NAD+ + H2O <=> Succinate + NADH + H+ (R00713, EC 1.2.1.16). Catalysed by succinate-semialdehyde dehydrogenase / glutarate-semialdehyde dehydrogenase: ambt_21440. Alternatively: Succinate semialdehyde + NADP+ + H2O <=> Succinate + NADPH + H+ (R00714, EC 1.2.1.16, 1.2.1.79). Catalysed by succinate-semialdehyde dehydrogenase / glutarate-semialdehyde dehydrogenase: ambt_21440.

Reaction sequence 2 (genes listed for only part of it):
1) Acetyl-CoA <=> Acetoacetyl-CoA. 2 Acetyl-CoA <=> CoA + Acetoacetyl-CoA (R00238, EC 2.3.1.16, 2.3.1.9). Catalysed by acetyl-CoA C-acetyltransferase: ambt_10270, ambt_06580.
2) Acetoacetyl-CoA + Acetyl-CoA => (S)-3-Hydroxy-3-methylglutaryl-CoA. Reaction R01978. No gene is listed for this step.
3) (S)-3-Hydroxy-3-methylglutaryl-CoA => Acetoacetate + Acetyl-CoA. (S)-3-Hydroxy-3-methylglutaryl-CoA <=> Acetyl-CoA + Acetoacetate (R01360, EC 4.1.3.4). Catalysed by hydroxymethylglutaryl-CoA lyase: ambt_10300.
4) Acetoacetate <=> (R)-3-Hydroxybutanoate. (R)-3-Hydroxybutanoate + NAD+ <=> Acetoacetate + NADH + H+ (R01361, EC 1.1.1.30). Catalysed by 3-hydroxybutyrate dehydrogenase: ambt_11555.
5) From the product of step 3: Acetoacetate => Acetone. Reaction R01366. No gene is listed for this step.

Further reactions:
- Acetoacetate <=> Acetoacetyl-CoA. Succinyl-CoA + Acetoacetate <=> Succinate + Acetoacetyl-CoA (R00410, EC 2.8.3.5). Catalysed by 3-oxoacid CoA-transferase subunit A: ambt_07910; 3-oxoacid CoA-transferase subunit B: ambt_07905.
- Succinate <=> Fumarate. Quinone + Succinate <=> Hydroquinone + Fumarate (R02164, EC 1.3.5.1). Catalysed by succinate dehydrogenase flavoprotein subunit: sdhA (ambt_07565); succinate dehydrogenase iron-sulfur subunit: ambt_07570; succinate dehydrogenase cytochrome b subunit: ambt_07555; succinate dehydrogenase membrane anchor subunit: ambt_07560.
- Pyruvate => (S)-2-Acetolactate. (S)-2-Acetolactate + CO2 <=> 2 Pyruvate (R00226, EC 2.2.1.6). Catalysed by acetolactate synthase I/II/III large subunit: ambt_19825, ambt_15930; acetolactate synthase I/III small subunit: ambt_15925.
- Crotonoyl-CoA => Butanoyl-CoA. Butanoyl-CoA + NAD+ <=> Crotonoyl-CoA + NADH + H+ (R01171, EC 1.3.1.44). Catalysed by enoyl-[acyl-carrier protein] reductase / trans-2-enoyl-CoA reductase (NAD+): ambt_00440.
- Crotonoyl-CoA <=> (S)-3-Hydroxybutanoyl-CoA. (S)-3-Hydroxybutanoyl-CoA <=> Crotonoyl-CoA + H2O (R03026, EC 4.2.1.17). Catalysed by 3-hydroxyacyl-CoA dehydrogenase / enoyl-CoA hydratase / 3-hydroxybutyryl-CoA epimerase: fadJ (ambt_12355); 3-hydroxyacyl-CoA dehydrogenase / enoyl-CoA hydratase / 3-hydroxybutyryl-CoA epimerase / enoyl-CoA isomerase: fadB (ambt_15565).
- (S)-3-Hydroxybutanoyl-CoA <=> Acetoacetyl-CoA. (S)-3-Hydroxybutanoyl-CoA + NAD+ <=> Acetoacetyl-CoA + NADH + H+ (R01975, EC 1.1.1.35). Catalysed by 3-hydroxyacyl-CoA dehydrogenase / enoyl-CoA hydratase / 3-hydroxybutyryl-CoA epimerase: fadJ; 3-hydroxyacyl-CoA dehydrogenase / enoyl-CoA hydratase / 3-hydroxybutyryl-CoA epimerase / enoyl-CoA isomerase: fadB; 3-hydroxyacyl-CoA dehydrogenase: ambt_06575.
- (S)-3-Hydroxybutanoyl-CoA <=> (R)-3-Hydroxybutanoyl-CoA (R03276, EC 5.1.2.3). Catalysed by 3-hydroxyacyl-CoA dehydrogenase / enoyl-CoA hydratase / 3-hydroxybutyryl-CoA epimerase: fadJ; 3-hydroxyacyl-CoA dehydrogenase / enoyl-CoA hydratase / 3-hydroxybutyryl-CoA epimerase / enoyl-CoA isomerase: fadB.
- Glutaconyl-1-CoA => Crotonoyl-CoA. Glutaconyl-1-CoA <=> Crotonoyl-CoA + CO2 (R03028, EC 1.3.8.6, 7.2.4.5). Catalysed by carboxybiotin decarboxylase: ambt_13060.

The pathway described above: Butanoate metabolism - Alteromonas naphthalenivorans
KEGG pathway alt00650
Class: Metabolism > Carbohydrate metabolism
